Organism: Physcomitrium patens
Source: MapMan bin assignment (MapMan store resource 542)

Genes assigned to this bin (1):
- pp3c5_15740v3.1

MapMan bin: Protein biosynthesis > aminoacyl-tRNA synthetase activities > phenylalanine-tRNA ligase
Identifier: 17.2.15
Parent bin: Protein biosynthesis > aminoacyl-tRNA synthetase activities
